Organism: Gossypium hirsutum
Source: MapMan bin assignment (PLAZA 5.0)

Genes assigned to this bin (2):
- Gohir.A05G409300
- Gohir.D04G006100

MapMan bin: Photosynthesis > calvin cycle > NADPH-dependent malate dehydrogenase
Identifier: 1.2.12
Parent bin: Photosynthesis > calvin cycle
